Organism: Brumimicrobium glaciale. Proteins placed by automatic annotation (unreviewed entries).

Other members. Genes: efp (ERX46_10200, A0A4V1WFI4)

Pathway: polypeptide chain elongation (protein biosynthesis) in Brumimicrobium glaciale.
